Organism: Malus domestica
Source: PlantRegMap (part 6 of 7)
Method: promoter scan with the factor's binding motif, no further support

Genes with the motif in their promoter, continued:
MDP0000493233, MDP0000174580, MDP0000158812, MDP0000122563, MDP0000224544, MDP0000262736, MDP0000201071, MDP0000820541, MDP0000131873, MDP0000293137, MDP0000197499, MDP0000220273, MDP0000764434, MDP0000277897, MDP0000153183, MDP0000256668, MDP0000233658, MDP0000611897, MDP0000322106, MDP0000175542, MDP0000602147, MDP0000245306, MDP0000180963, MDP0000233559, MDP0000607436,
MDP0000148414, MDP0000684216, MDP0000230189, MDP0000248430, MDP0000240663, MDP0000199234, MDP0000175446, MDP0000847091, MDP0000345543, MDP0000132478, MDP0000263883, MDP0000328195, MDP0000295562, MDP0000138216, MDP0000132654, MDP0000138871, MDP0000890799, MDP0000783120, MDP0000129664, MDP0000130391, MDP0000879957, MDP0000230640, MDP0000290457, MDP0000360769, MDP0000173271,
MDP0000928829, MDP0000218078, MDP0000300811, MDP0000256773, MDP0000523206, MDP0000126153, MDP0000224810, MDP0000119967, MDP0000126656, MDP0000266398, MDP0000251426, MDP0000163970, MDP0000168894, MDP0000473817, MDP0000284610, MDP0000286329, MDP0000240780, MDP0000169785, MDP0000299987, MDP0000264476, MDP0000234500, MDP0000701552, MDP0000187318, MDP0000349597, MDP0000149680,
MDP0000146886, MDP0000289424, MDP0000331808, MDP0000709485, MDP0000198908, MDP0000221463, MDP0000347722, MDP0000853845, MDP0000259556, MDP0000186936, MDP0000156103, MDP0000895392, MDP0000829170, MDP0000277887, MDP0000756448, MDP0000258298, MDP0000409354, MDP0000137090, MDP0000301101, MDP0000188157, MDP0000692598, MDP0000162579, MDP0000359000, MDP0000166477, MDP0000250177,
MDP0000410930, MDP0000218246, MDP0000148778, MDP0000338473, MDP0000322515, MDP0000344521, MDP0000257015, MDP0000231826, MDP0000157816, MDP0000077753, MDP0000467030, MDP0000234561, MDP0000197531, MDP0000243097, MDP0000123045, MDP0000299906, MDP0000255715, MDP0000178456, MDP0000250945, MDP0000139075, MDP0000236312, MDP0000211887, MDP0000315706, MDP0000128030, MDP0000263313,
MDP0000119162, MDP0000133343, MDP0000222941, MDP0000211727, MDP0000304881, MDP0000342635, MDP0000255628, MDP0000360515, MDP0000252816, MDP0000504183, MDP0000302033, MDP0000675739, MDP0000228504, MDP0000647267, MDP0000309960, MDP0000420838, MDP0000270966, MDP0000300295, MDP0000210650, MDP0000120072, MDP0000334023, MDP0000143173, MDP0000535058, MDP0000291439, MDP0000321075,
MDP0000241070, MDP0000297985, MDP0000134947, MDP0000505184, MDP0000373890, MDP0000282806, MDP0000223691, MDP0000713042, MDP0000247406, MDP0000824358, MDP0000285780, MDP0000169111, MDP0000198151, MDP0000770759, MDP0000878701, MDP0000209701, MDP0000383042, MDP0000147489, MDP0000242107, MDP0000239967, MDP0000252110, MDP0000606745, MDP0000220160, MDP0000254462, MDP0000251139,
MDP0000159656, MDP0000311776, MDP0000237289, MDP0000305567, MDP0000705709, MDP0000246856, MDP0000693156, MDP0000453716, MDP0000532631, MDP0000149916, MDP0000253616, MDP0000287791, MDP0000242641, MDP0000184877, MDP0000182455, MDP0000707914, MDP0000288252, MDP0000127106, MDP0000668869, MDP0000364097, MDP0000699842, MDP0000127282, MDP0000175388, MDP0000354090, MDP0000921402,
MDP0000285927, MDP0000899508, MDP0000638489, MDP0000129163, MDP0000222924, MDP0000195257, MDP0000629440, MDP0000650702, MDP0000739149, MDP0000186752, MDP0000170847, MDP0000777832, MDP0000201865, MDP0000324878, MDP0000739929, MDP0000940692, MDP0000314448, MDP0000213440, MDP0000462201, MDP0000300834, MDP0000195676, MDP0000842985, MDP0000142206, MDP0000769222, MDP0000763924,
MDP0000299891, MDP0000747225, MDP0000311911, MDP0000502367, MDP0000135609, MDP0000165821, MDP0000315217, MDP0000195030, MDP0000218986, MDP0000156108, MDP0000256090, MDP0000922741, MDP0000139362, MDP0000776161, MDP0000528470, MDP0000489126, MDP0000385091, MDP0000412263, MDP0000368050, MDP0000187512, MDP0000153664, MDP0000239530, MDP0000276625, MDP0000546593, MDP0000909653,
MDP0000120962, MDP0000786569, MDP0000025650, MDP0000321215, MDP0000261928, MDP0000159873, MDP0000726027, MDP0000140949, MDP0000494650, MDP0000251832, MDP0000244986, MDP0000230967, MDP0000130989, MDP0000210979, MDP0000761145, MDP0000742797, MDP0000137142, MDP0000222450, MDP0000208736, MDP0000945325, MDP0000812407, MDP0000248409, MDP0000265637, MDP0000491142, MDP0000856185,
MDP0000120034, MDP0000502952, MDP0000287199, MDP0000350579, MDP0000259111, MDP0000394445, MDP0000265003, MDP0000153068, MDP0000241444, MDP0000821908, MDP0000617984, MDP0000257840, MDP0000641646, MDP0000846032, MDP0000123104, MDP0000316217, MDP0000333431, MDP0000186728, MDP0000780459, MDP0000917798, MDP0000170629, MDP0000364205, MDP0000266081, MDP0000205662, MDP0000706762,
MDP0000234834, MDP0000521965, MDP0000254384, MDP0000226531, MDP0000309643, MDP0000249006, MDP0000771253, MDP0000183725, MDP0000263180, MDP0000139035, MDP0000470928, MDP0000825698, MDP0000555906, MDP0000143092, MDP0000295053, MDP0000273624, MDP0000851495, MDP0000304771, MDP0000201744, MDP0000314310, MDP0000205101, MDP0000852204, MDP0000120948, MDP0000167710, MDP0000175809,
MDP0000851478, MDP0000268332, MDP0000595769, MDP0000277688, MDP0000277517, MDP0000269454, MDP0000264060, MDP0000131646, MDP0000309268, MDP0000310012, MDP0000516991, MDP0000555457, MDP0000133162, MDP0000292449, MDP0000716700, MDP0000424218, MDP0000753041, MDP0000124428, MDP0000256423, MDP0000246923, MDP0000295072, MDP0000680569, MDP0000621820, MDP0000629767, MDP0000149745,
MDP0000296246, MDP0000127054, MDP0000220906, MDP0000122376, MDP0000156477, MDP0000302859, MDP0000803259, MDP0000205850, MDP0000441918, MDP0000151626, MDP0000203733, MDP0000191117, MDP0000283158, MDP0000175835, MDP0000341115, MDP0000121242, MDP0000161157, MDP0000201174, MDP0000136501, MDP0000258977, MDP0000296759, MDP0000120608, MDP0000301987, MDP0000152827, MDP0000536442,
MDP0000185262, MDP0000938922, MDP0000289429, MDP0000331463, MDP0000870113, MDP0000487137, MDP0000443824, MDP0000177183, MDP0000739957, MDP0000201220, MDP0000218903, MDP0000273938, MDP0000694890, MDP0000319763, MDP0000151289, MDP0000144697, MDP0000168944, MDP0000269358, MDP0000282421, MDP0000285868, MDP0000254055, MDP0000724862, MDP0000289945, MDP0000206902, MDP0000209596,
MDP0000156700, MDP0000301789, MDP0000254859, MDP0000273039, MDP0000210845, MDP0000660494, MDP0000209431, MDP0000240828, MDP0000225179, MDP0000139240, MDP0000634475, MDP0000907489, MDP0000150878, MDP0000302597, MDP0000290510, MDP0000847546, MDP0000148626, MDP0000292343, MDP0000931438, MDP0000240363, MDP0000575394, MDP0000189006, MDP0000228370, MDP0000305860, MDP0000301510,
MDP0000252635, MDP0000832457, MDP0000220692, MDP0000170583, MDP0000364648, MDP0000311396, MDP0000175588, MDP0000689162, MDP0000356063, MDP0000524438, MDP0000172827, MDP0000209761, MDP0000186579, MDP0000160416, MDP0000288251, MDP0000838441, MDP0000512061, MDP0000919471, MDP0000509428, MDP0000800974, MDP0000313040, MDP0000937433, MDP0000893933, MDP0000249561, MDP0000294203,
MDP0000180936, MDP0000632237, MDP0000925883, MDP0000234847, MDP0000359032, MDP0000675059, MDP0000294294, MDP0000142668, MDP0000270559, MDP0000151962, MDP0000624833, MDP0000340571, MDP0000257355, MDP0000162679, MDP0000645274, MDP0000120576, MDP0000197386, MDP0000285848, MDP0000260963, MDP0000319777, MDP0000295276, MDP0000435722, MDP0000168871, MDP0000237340, MDP0000542539,
MDP0000398623, MDP0000171283, MDP0000312212, MDP0000232025, MDP0000844367, MDP0000875237, MDP0000225033, MDP0000266652, MDP0000232523, MDP0000203090, MDP0000305478, MDP0000255869, MDP0000155267, MDP0000134330, MDP0000287293, MDP0000159358, MDP0000643964, MDP0000196915, MDP0000150368, MDP0000759922, MDP0000238643, MDP0000155074, MDP0000307719, MDP0000417351, MDP0000318500,
MDP0000826293, MDP0000222113, MDP0000196406, MDP0000186167, MDP0000346530, MDP0000259231, MDP0000121603, MDP0000763092, MDP0000543544, MDP0000254103, MDP0000428358, MDP0000325761, MDP0000482861, MDP0000235902, MDP0000318233, MDP0000279583, MDP0000208525, MDP0000365521, MDP0000651334, MDP0000576905, MDP0000119035, MDP0000306339, MDP0000322402, MDP0000173545, MDP0000137481,
MDP0000040248, MDP0000282938, MDP0000220677, MDP0000124868, MDP0000195769, MDP0000304174, MDP0000274774, MDP0000171553, MDP0000368555, MDP0000557870, MDP0000174639, MDP0000254741, MDP0000822077, MDP0000474471, MDP0000231076, MDP0000881502, MDP0000393022, MDP0000193975, MDP0000146555, MDP0000860799, MDP0000267688, MDP0000828073, MDP0000123919, MDP0000333494, MDP0000220684,
MDP0000128700, MDP0000733017, MDP0000134760, MDP0000238996, MDP0000248751, MDP0000306004, MDP0000739952, MDP0000300654, MDP0000804895, MDP0000202740, MDP0000182267, MDP0000121474, MDP0000136882, MDP0000613781, MDP0000234480, MDP0000172357, MDP0000192244, MDP0000630247, MDP0000613872, MDP0000220197, MDP0000416706, MDP0000322264, MDP0000822959, MDP0000344717, MDP0000503044,
MDP0000916880, MDP0000690147, MDP0000151545, MDP0000209900, MDP0000248163, MDP0000292579, MDP0000246006, MDP0000295297, MDP0000317288, MDP0000282589, MDP0000286643, MDP0000541805, MDP0000683535, MDP0000162272, MDP0000121243, MDP0000461015, MDP0000150030, MDP0000304244, MDP0000754445, MDP0000489577, MDP0000132070, MDP0000231617, MDP0000121743, MDP0000156362, MDP0000168442,
MDP0000218522, MDP0000158836, MDP0000875481, MDP0000119945, MDP0000150801, MDP0000250667, MDP0000194779, MDP0000150087, MDP0000234164, MDP0000147872, MDP0000252899, MDP0000355421, MDP0000159282, MDP0000208675, MDP0000306113, MDP0000211868, MDP0000655266, MDP0000532327, MDP0000586088, MDP0000144307, MDP0000142022, MDP0000201628, MDP0000123013, MDP0000270938, MDP0000670699,
MDP0000037573, MDP0000184420, MDP0000300101, MDP0000258603, MDP0000313019, MDP0000319711, MDP0000159783, MDP0000203274, MDP0000214088, MDP0000216230, MDP0000559482, MDP0000316513, MDP0000184029, MDP0000715817, MDP0000126850, MDP0000318266, MDP0000523939, MDP0000302115, MDP0000186636, MDP0000195929, MDP0000294017, MDP0000571038, MDP0000163119, MDP0000225534, MDP0000487738,
MDP0000157130, MDP0000847719, MDP0000818374, MDP0000283377, MDP0000309903, MDP0000928242, MDP0000160376, MDP0000158766, MDP0000200426, MDP0000765663, MDP0000218020, MDP0000381531, MDP0000867772, MDP0000304312, MDP0000506266, MDP0000897001, MDP0000273706, MDP0000827385, MDP0000277775, MDP0000152184, MDP0000906921, MDP0000918736, MDP0000172772, MDP0000146944, MDP0000129717,
MDP0000285326, MDP0000269495, MDP0000172170, MDP0000298352, MDP0000120172, MDP0000641544, MDP0000225132, MDP0000535685, MDP0000797316, MDP0000180565, MDP0000231519, MDP0000141678, MDP0000138865, MDP0000269990, MDP0000222098, MDP0000225338, MDP0000212582, MDP0000513439, MDP0000585315, MDP0000237690, MDP0000464900, MDP0000161801, MDP0000126204, MDP0000732456, MDP0000620797,
MDP0000360018, MDP0000861250, MDP0000216469, MDP0000295812, MDP0000267498, MDP0000823270, MDP0000293245, MDP0000457070, MDP0000576390, MDP0000390328, MDP0000291335, MDP0000203096, MDP0000687763, MDP0000122922, MDP0000227346, MDP0000264247, MDP0000555486, MDP0000910895, MDP0000663428, MDP0000293165, MDP0000291654, MDP0000243470, MDP0000487384, MDP0000139248, MDP0000205080,
MDP0000361596, MDP0000941390, MDP0000358659, MDP0000638113, MDP0000813612, MDP0000233460, MDP0000263151, MDP0000231315, MDP0000238639, MDP0000207491, MDP0000187760, MDP0000249083, MDP0000152263, MDP0000192603, MDP0000687650, MDP0000318592, MDP0000151393, MDP0000301892, MDP0000259199, MDP0000859683, MDP0000651107, MDP0000130865, MDP0000516844, MDP0000326344, MDP0000158708,
MDP0000262667, MDP0000359079, MDP0000339517, MDP0000243283, MDP0000284815, MDP0000287755, MDP0000133226, MDP0000126384, MDP0000251465, MDP0000668130, MDP0000164977, MDP0000245720, MDP0000281935, MDP0000943292, MDP0000154248, MDP0000231385, MDP0000145433, MDP0000915382, MDP0000255149, MDP0000221436, MDP0000234408, MDP0000201047, MDP0000368233, MDP0000685087, MDP0000294412,
MDP0000186484, MDP0000267783, MDP0000211456, MDP0000304670, MDP0000184140, MDP0000309799, MDP0000303401, MDP0000287566, MDP0000558661, MDP0000332474, MDP0000208213, MDP0000218648, MDP0000851580, MDP0000300617, MDP0000778016, MDP0000163645, MDP0000122421, MDP0000685160, MDP0000194731, MDP0000317152, MDP0000612763, MDP0000207289, MDP0000250239, MDP0000284705, MDP0000162095,
MDP0000219187, MDP0000919954, MDP0000321679, MDP0000172661, MDP0000150884, MDP0000183588, MDP0000846070, MDP0000872301, MDP0000862046, MDP0000141700, MDP0000208497, MDP0000365159, MDP0000126221, MDP0000164633, MDP0000189238, MDP0000156135, MDP0000355705, MDP0000196358, MDP0000469627, MDP0000320380, MDP0000138057, MDP0000157072, MDP0000924890, MDP0000347761, MDP0000231153,
MDP0000132329, MDP0000288065, MDP0000090198, MDP0000816248, MDP0000469046, MDP0000166574, MDP0000233110, MDP0000241091, MDP0000156554, MDP0000184651, MDP0000299304, MDP0000563165, MDP0000221257, MDP0000119665, MDP0000171400, MDP0000222900, MDP0000159601, MDP0000130368, MDP0000304904, MDP0000203543, MDP0000281392, MDP0000762983, MDP0000841490, MDP0000331377, MDP0000154580,
MDP0000880921, MDP0000306514, MDP0000125742, MDP0000242195, MDP0000288921, MDP0000225941, MDP0000934674, MDP0000363002, MDP0000523831, MDP0000689812, MDP0000226600, MDP0000358957, MDP0000273254, MDP0000183959, MDP0000215367, MDP0000841470, MDP0000730308, MDP0000697468, MDP0000308095, MDP0000360583, MDP0000292820, MDP0000681033, MDP0000140530, MDP0000159583, MDP0000123338,
MDP0000286391, MDP0000175861, MDP0000033670, MDP0000298182, MDP0000305856, MDP0000140525, MDP0000141770, MDP0000280749, MDP0000810260, MDP0000182450, MDP0000300098, MDP0000767304, MDP0000212573, MDP0000343353, MDP0000243086, MDP0000679993, MDP0000330474, MDP0000906277, MDP0000289586, MDP0000139551, MDP0000153587, MDP0000286153, MDP0000500240, MDP0000865880, MDP0000180509,
MDP0000332078, MDP0000709488, MDP0000123085, MDP0000146760, MDP0000225995, MDP0000714367, MDP0000445589, MDP0000216269, MDP0000869624, MDP0000125933, MDP0000321759, MDP0000251652, MDP0000214250, MDP0000211685, MDP0000636649, MDP0000452772, MDP0000877369, MDP0000191926, MDP0000234292, MDP0000130966, MDP0000432524, MDP0000189513, MDP0000014365, MDP0000164307, MDP0000437643,
MDP0000847059, MDP0000202131, MDP0000209471, MDP0000351765, MDP0000257184, MDP0000122452, MDP0000255330, MDP0000182231, MDP0000864511, MDP0000549793, MDP0000879799, MDP0000293128, MDP0000164790, MDP0000207322, MDP0000320733, MDP0000168773, MDP0000252209, MDP0000150777, MDP0000196182, MDP0000373007, MDP0000212118, MDP0000252992, MDP0000229414, MDP0000317853, MDP0000146505,
MDP0000274149, MDP0000154970, MDP0000616396, MDP0000459132, MDP0000010597, MDP0000307572, MDP0000130727, MDP0000613011, MDP0000250722, MDP0000838395, MDP0000215154, MDP0000169672, MDP0000688712, MDP0000160747, MDP0000128121, MDP0000893382, MDP0000162939, MDP0000545310, MDP0000292743, MDP0000490694, MDP0000669451, MDP0000417845, MDP0000283789, MDP0000151604, MDP0000288643,
MDP0000417632, MDP0000612864, MDP0000663723, MDP0000135540, MDP0000128359, MDP0000220742, MDP0000124935, MDP0000259502, MDP0000215424, MDP0000284706, MDP0000288741, MDP0000558366, MDP0000137181, MDP0000565846, MDP0000135968, MDP0000892057, MDP0000253829, MDP0000121916, MDP0000412988, MDP0000849696, MDP0000466353, MDP0000362677, MDP0000814024, MDP0000650758, MDP0000588934,
MDP0000873797, MDP0000474746, MDP0000119495, MDP0000288980, MDP0000308222, MDP0000176158, MDP0000472051, MDP0000119604, MDP0000821959, MDP0000320612, MDP0000244424, MDP0000308403, MDP0000213686, MDP0000807796, MDP0000310598, MDP0000143078, MDP0000206886, MDP0000601325, MDP0000255102, MDP0000310093, MDP0000247924, MDP0000178537, MDP0000304254, MDP0000067999, MDP0000275260,
MDP0000268039, MDP0000168728, MDP0000183172, MDP0000311052, MDP0000166889, MDP0000238562, MDP0000697285, MDP0000144491, MDP0000813278, MDP0000257503, MDP0000894511, MDP0000315095, MDP0000125797, MDP0000160584, MDP0000284145, MDP0000727700, MDP0000290935, MDP0000951858, MDP0000346272, MDP0000580356, MDP0000256891, MDP0000322658, MDP0000170839, MDP0000271872, MDP0000262738,
MDP0000486687, MDP0000307072, MDP0000279125, MDP0000867553, MDP0000332394, MDP0000198116, MDP0000663593, MDP0000277459, MDP0000703851, MDP0000193056, MDP0000513735, MDP0000292845, MDP0000735421, MDP0000464121, MDP0000774839, MDP0000153164, MDP0000120191, MDP0000295443, MDP0000639836, MDP0000213790, MDP0000899854, MDP0000184058, MDP0000141044, MDP0000141891, MDP0000290266,
MDP0000432351, MDP0000203683, MDP0000005892, MDP0000138129, MDP0000338980, MDP0000177648, MDP0000528616, MDP0000132977, MDP0000413406, MDP0000167676, MDP0000158855, MDP0000646610, MDP0000169338, MDP0000827949, MDP0000194070, MDP0000150959, MDP0000197454, MDP0000164305, MDP0000285022, MDP0000772420, MDP0000260541, MDP0000720938, MDP0000213521, MDP0000226092, MDP0000700037,
MDP0000121129, MDP0000205725, MDP0000154442, MDP0000203385, MDP0000311339, MDP0000530609, MDP0000384845, MDP0000304340, MDP0000158457, MDP0000307358, MDP0000195713, MDP0000277069, MDP0000673779, MDP0000453139, MDP0000286856, MDP0000647568, MDP0000246857, MDP0000230078, MDP0000609381, MDP0000152207, MDP0000367087, MDP0000295961, MDP0000227943, MDP0000280243, MDP0000299616,
MDP0000328259, MDP0000191235, MDP0000682951, MDP0000247815, MDP0000212442, MDP0000211439, MDP0000242071, MDP0000149205, MDP0000314942, MDP0000296025, MDP0000373966, MDP0000232275, MDP0000328589, MDP0000264961, MDP0000421679, MDP0000243608, MDP0000157809, MDP0000947647, MDP0000575643, MDP0000753833, MDP0000204582, MDP0000158929, MDP0000282541, MDP0000166175, MDP0000359813,
MDP0000785513, MDP0000321779, MDP0000616477, MDP0000172418, MDP0000121783, MDP0000058031, MDP0000322681, MDP0000718806, MDP0000218271, MDP0000164315, MDP0000409894, MDP0000342158, MDP0000799816, MDP0000173025, MDP0000715622, MDP0000155949, MDP0000128410, MDP0000234270, MDP0000430527, MDP0000270146, MDP0000301190, MDP0000129221, MDP0000716081, MDP0000302123, MDP0000727570,
MDP0000143585, MDP0000521630, MDP0000262141, MDP0000456821, MDP0000688415, MDP0000125850, MDP0000179365, MDP0000312497, MDP0000459828, MDP0000401219, MDP0000162233, MDP0000354392, MDP0000144421, MDP0000269108, MDP0000201854, MDP0000804812, MDP0000182478, MDP0000259667, MDP0000254473, MDP0000309212, MDP0000320628, MDP0000866611, MDP0000266783, MDP0000263189, MDP0000211972,
MDP0000154578, MDP0000314921, MDP0000261156, MDP0000266029, MDP0000334395, MDP0000252504, MDP0000678128, MDP0000376952, MDP0000020317, MDP0000266660, MDP0000945518, MDP0000375982, MDP0000861937, MDP0000124555, MDP0000585340, MDP0000733884, MDP0000885924, MDP0000307907, MDP0000303732, MDP0000812230, MDP0000221053, MDP0000153354, MDP0000874875, MDP0000160875, MDP0000468881,
MDP0000141116, MDP0000151547, MDP0000665251, MDP0000654951, MDP0000407639, MDP0000699296, MDP0000458882, MDP0000193447, MDP0000849866, MDP0000255558, MDP0000315901, MDP0000727958, MDP0000176548, MDP0000354661, MDP0000183958, MDP0000158714, MDP0000260824, MDP0000182176, MDP0000137301, MDP0000168899, MDP0000204969, MDP0000158957, MDP0000137939, MDP0000279648, MDP0000851964,
MDP0000470123, MDP0000404246, MDP0000213319, MDP0000202550, MDP0000206882, MDP0000223775, MDP0000193032, MDP0000167114, MDP0000354002, MDP0000257509, MDP0000167621, MDP0000649269, MDP0000611415, MDP0000226115, MDP0000563182, MDP0000822558, MDP0000882983, MDP0000218946, MDP0000334368, MDP0000212529, MDP0000892891, MDP0000469526, MDP0000766466, MDP0000161846, MDP0000304239,
MDP0000671598, MDP0000344026, MDP0000584723, MDP0000216913, MDP0000206961, MDP0000190275, MDP0000205322, MDP0000547266, MDP0000156385, MDP0000270459, MDP0000613541, MDP0000271448, MDP0000209028, MDP0000259519, MDP0000306733, MDP0000192625, MDP0000567873, MDP0000307989, MDP0000348560, MDP0000258092, MDP0000665658, MDP0000119275, MDP0000298976, MDP0000157230, MDP0000272716,
MDP0000292205, MDP0000257558, MDP0000187256, MDP0000548396, MDP0000263145, MDP0000620245, MDP0000249755, MDP0000333032, MDP0000250118, MDP0000155303, MDP0000130212, MDP0000292167, MDP0000225209, MDP0000191457, MDP0000126324, MDP0000844719, MDP0000151248, MDP0000721663, MDP0000234942, MDP0000388769, MDP0000290880, MDP0000292490, MDP0000294789, MDP0000138071, MDP0000476182,
MDP0000293621, MDP0000516696, MDP0000229112, MDP0000172333, MDP0000152561, MDP0000694700, MDP0000304472, MDP0000131695, MDP0000322173, MDP0000772017, MDP0000504439, MDP0000198103, MDP0000284163, MDP0000187273, MDP0000201153, MDP0000156670, MDP0000272108, MDP0000202685, MDP0000161529, MDP0000277815, MDP0000551760, MDP0000166915, MDP0000607654, MDP0000801408, MDP0000139404,
MDP0000372847, MDP0000283606, MDP0000431281, MDP0000300953, MDP0000691913, MDP0000320497, MDP0000160076, MDP0000261677, MDP0000191730, MDP0000319973, MDP0000285539, MDP0000166106, MDP0000131342, MDP0000942265, MDP0000805696, MDP0000129984, MDP0000836365, MDP0000534739, MDP0000413903, MDP0000576650, MDP0000895857, MDP0000194134, MDP0000289880, MDP0000190005, MDP0000282912,
MDP0000133105, MDP0000769596, MDP0000342057, MDP0000296454, MDP0000293559, MDP0000172751, MDP0000177850, MDP0000303642, MDP0000477969, MDP0000207520, MDP0000228072, MDP0000563232, MDP0000308856, MDP0000824713, MDP0000262752, MDP0000377836, MDP0000320052, MDP0000262701, MDP0000914180, MDP0000660290, MDP0000467239, MDP0000286485, MDP0000150265, MDP0000552050, MDP0000302855,
MDP0000290647, MDP0000795376, MDP0000191559, MDP0000258621, MDP0000200635, MDP0000895151, MDP0000241023, MDP0000191492, MDP0000557365, MDP0000210498, MDP0000777181, MDP0000236849, MDP0000270636, MDP0000200231, MDP0000179107, MDP0000467552, MDP0000438046, MDP0000179121, MDP0000156188, MDP0000134649, MDP0000327313, MDP0000341657, MDP0000319669, MDP0000148215, MDP0000253706,
MDP0000360058, MDP0000253721, MDP0000249788, MDP0000252619, MDP0000543169, MDP0000320322, MDP0000128854, MDP0000218911, MDP0000154368, MDP0000936042, MDP0000420163, MDP0000270008, MDP0000186801, MDP0000351809, MDP0000285151, MDP0000240613, MDP0000267592, MDP0000680042, MDP0000434391, MDP0000204890, MDP0000163372, MDP0000368444, MDP0000670457, MDP0000166871, MDP0000267317,
MDP0000280086, MDP0000258057, MDP0000312998, MDP0000301199, MDP0000772560, MDP0000178402, MDP0000573835, MDP0000320142, MDP0000253900, MDP0000062070, MDP0000232228, MDP0000312198, MDP0000191607, MDP0000333313, MDP0000186485, MDP0000483449, MDP0000211616, MDP0000244530, MDP0000276970, MDP0000156973, MDP0000304956, MDP0000313254, MDP0000301254, MDP0000169686, MDP0000239706,
MDP0000212834, MDP0000559531, MDP0000852165, MDP0000141505, MDP0000668705, MDP0000139112, MDP0000120762, MDP0000222006, MDP0000186614, MDP0000628580, MDP0000259642, MDP0000545219, MDP0000277099, MDP0000287183, MDP0000759530, MDP0000123824, MDP0000183752, MDP0000274831, MDP0000202028, MDP0000255781, MDP0000330348, MDP0000935671, MDP0000196339, MDP0000603076, MDP0000308670,
MDP0000325411, MDP0000232050, MDP0000756354, MDP0000464254, MDP0000819543, MDP0000214746, MDP0000144558, MDP0000170915, MDP0000316943, MDP0000221809, MDP0000236720, MDP0000622549, MDP0000351483, MDP0000261143, MDP0000174226, MDP0000198534, MDP0000279640, MDP0000380988, MDP0000168614, MDP0000474628, MDP0000166139, MDP0000177179, MDP0000207437, MDP0000036086, MDP0000235119,
MDP0000136030, MDP0000577836, MDP0000629486, MDP0000220633, MDP0000309933, MDP0000340450, MDP0000609227, MDP0000325364, MDP0000139684, MDP0000308924, MDP0000288088, MDP0000875783, MDP0000033325, MDP0000390042, MDP0000162897, MDP0000284776, MDP0000310641, MDP0000579685, MDP0000238659, MDP0000194035, MDP0000557282, MDP0000219689, MDP0000143692, MDP0000949683, MDP0000173837,
MDP0000803873, MDP0000315133, MDP0000505247, MDP0000315122, MDP0000248445, MDP0000362676, MDP0000812416, MDP0000280508, MDP0000737209, MDP0000613300, MDP0000352602, MDP0000161458, MDP0000224209, MDP0000232611, MDP0000124624, MDP0000628428, MDP0000167866, MDP0000138697, MDP0000306185, MDP0000317322, MDP0000255617, MDP0000854639, MDP0000498283, MDP0000210022, MDP0000160107,
MDP0000231858, MDP0000278809, MDP0000189219, MDP0000517760, MDP0000901731, MDP0000143458, MDP0000585438, MDP0000816142, MDP0000198536, MDP0000209088, MDP0000218814, MDP0000202410, MDP0000311287, MDP0000561477, MDP0000167228, MDP0000287275, MDP0000749757, MDP0000293780, MDP0000125205, MDP0000393709, MDP0000166124, MDP0000409061, MDP0000240930, MDP0000930868, MDP0000254182,
MDP0000245568, MDP0000181347, MDP0000297978, MDP0000143330, MDP0000182903, MDP0000309670, MDP0000647547, MDP0000297534, MDP0000887687, MDP0000149366, MDP0000259187, MDP0000248652, MDP0000230462, MDP0000136805, MDP0000264260, MDP0000143011, MDP0000292099, MDP0000789132, MDP0000061330, MDP0000429728, MDP0000293312, MDP0000276750, MDP0000794913, MDP0000260550, MDP0000304758,
MDP0000736225, MDP0000261746, MDP0000133823, MDP0000235425, MDP0000153556, MDP0000208614, MDP0000775665, MDP0000337362, MDP0000160434, MDP0000281554, MDP0000477064, MDP0000691261, MDP0000168556, MDP0000802460, MDP0000137841, MDP0000238667, MDP0000137705, MDP0000201844, MDP0000220264, MDP0000391115, MDP0000320442, MDP0000452677, MDP0000542989, MDP0000804698, MDP0000729669,
MDP0000219319, MDP0000134989, MDP0000531055, MDP0000240575, MDP0000332156, MDP0000167767, MDP0000157352, MDP0000700223, MDP0000201743, MDP0000780740, MDP0000258934, MDP0000401998, MDP0000256208, MDP0000787720, MDP0000258897, MDP0000180974, MDP0000183593, MDP0000281173, MDP0000943529, MDP0000128803, MDP0000261512, MDP0000194613, MDP0000224003, MDP0000210921, MDP0000230829,
MDP0000215062, MDP0000724902, MDP0000792088, MDP0000251514, MDP0000135594, MDP0000135427, MDP0000416305, MDP0000716551, MDP0000320910, MDP0000305922, MDP0000278819, MDP0000205955, MDP0000176798, MDP0000462161, MDP0000163526, MDP0000315452, MDP0000245264, MDP0000199494, MDP0000448457, MDP0000293840, MDP0000123668, MDP0000389147, MDP0000323490, MDP0000177244, MDP0000470887,
MDP0000200740, MDP0000843803, MDP0000322257, MDP0000819881, MDP0000194294, MDP0000189454, MDP0000355795, MDP0000171078, MDP0000139585, MDP0000268582, MDP0000137561, MDP0000900345, MDP0000216054, MDP0000156131, MDP0000245041, MDP0000441299, MDP0000221924, MDP0000127942, MDP0000271480, MDP0000203723, MDP0000164504, MDP0000628025, MDP0000172127, MDP0000252559, MDP0000573542,
MDP0000123082, MDP0000283457, MDP0000453714, MDP0000291955, MDP0000232931, MDP0000316584, MDP0000213069, MDP0000218141, MDP0000283179, MDP0000385310, MDP0000258871, MDP0000189624, MDP0000495733, MDP0000206669, MDP0000208349, MDP0000316688, MDP0000161206, MDP0000813091, MDP0000320894, MDP0000239950, MDP0000171736, MDP0000294054, MDP0000535448, MDP0000299846, MDP0000270675,
MDP0000392194, MDP0000686137, MDP0000569571, MDP0000308680, MDP0000202183, MDP0000230332, MDP0000128135, MDP0000681724, MDP0000814199, MDP0000326906, MDP0000304723, MDP0000250254, MDP0000264993, MDP0000157869, MDP0000756173, MDP0000269956, MDP0000537221, MDP0000249111, MDP0000143636, MDP0000155725, MDP0000147838, MDP0000265271, MDP0000261719, MDP0000151471, MDP0000321414,
MDP0000629053, MDP0000127922, MDP0000344473, MDP0000200842, MDP0000581817, MDP0000147745, MDP0000231452, MDP0000894557, MDP0000137321, MDP0000302499, MDP0000950137, MDP0000701480, MDP0000357731, MDP0000186456, MDP0000412417, MDP0000308076, MDP0000248589, MDP0000534784, MDP0000247149, MDP0000145993, MDP0000198262, MDP0000241829, MDP0000176129, MDP0000853667, MDP0000941410,
MDP0000149857, MDP0000251730, MDP0000153419, MDP0000244138, MDP0000413974, MDP0000310582, MDP0000298499, MDP0000166636, MDP0000900582, MDP0000137579, MDP0000523579, MDP0000314934, MDP0000274522, MDP0000136194, MDP0000298546, MDP0000334150, MDP0000138275, MDP0000129164, MDP0000195467, MDP0000287492, MDP0000771573, MDP0000195584, MDP0000316981, MDP0000303522, MDP0000910032,
MDP0000309565, MDP0000275571, MDP0000181157, MDP0000306712, MDP0000233751, MDP0000602971, MDP0000158091, MDP0000291608, MDP0000199090, MDP0000214907, MDP0000304236, MDP0000135937, MDP0000230919, MDP0000674429, MDP0000130786, MDP0000234830, MDP0000867240, MDP0000282752, MDP0000227773, MDP0000296668, MDP0000207731, MDP0000145953, MDP0000301405, MDP0000320323, MDP0000146977,
MDP0000878561, MDP0000417542, MDP0000856971, MDP0000477856, MDP0000159786, MDP0000185222, MDP0000195462, MDP0000234294, MDP0000766213, MDP0000268401, MDP0000228862, MDP0000668689, MDP0000156363, MDP0000268093, MDP0000187872, MDP0000759591, MDP0000584567, MDP0000781178, MDP0000245102, MDP0000314677, MDP0000191626, MDP0000314519, MDP0000840072, MDP0000416708, MDP0000199009,
MDP0000123544, MDP0000454898, MDP0000262518, MDP0000428601, MDP0000300658, MDP0000324919, MDP0000334475, MDP0000290937, MDP0000312258, MDP0000219089, MDP0000233098, MDP0000209153, MDP0000187830, MDP0000907752, MDP0000147347, MDP0000176755, MDP0000215737, MDP0000330296, MDP0000179216, MDP0000152456, MDP0000169721, MDP0000287865, MDP0000142675, MDP0000363287, MDP0000154439,
MDP0000176633, MDP0000296553, MDP0000743939, MDP0000295677, MDP0000196904, MDP0000776953, MDP0000187748, MDP0000320795, MDP0000267984, MDP0000158379, MDP0000241688, MDP0000633537, MDP0000888053, MDP0000163805, MDP0000165198, MDP0000166359, MDP0000798771, MDP0000239446, MDP0000174964, MDP0000120337, MDP0000211777, MDP0000609021, MDP0000119846, MDP0000269821, MDP0000201979,
MDP0000170317, MDP0000617779, MDP0000288520, MDP0000601974, MDP0000123621, MDP0000277167, MDP0000308970, MDP0000291404, MDP0000215506, MDP0000279710, MDP0000204821, MDP0000298240, MDP0000128715, MDP0000339353, MDP0000368915, MDP0000400020, MDP0000134018, MDP0000277733, MDP0000321005, MDP0000857626, MDP0000118825, MDP0000171231, MDP0000158878, MDP0000249969, MDP0000176530,
MDP0000269415, MDP0000565338, MDP0000145183, MDP0000205904, MDP0000385477, MDP0000286298, MDP0000321945, MDP0000160247, MDP0000346931, MDP0000763497, MDP0000319911, MDP0000316006, MDP0000553473, MDP0000084546, MDP0000898346, MDP0000202465, MDP0000230641, MDP0000248462, MDP0000174356, MDP0000291244, MDP0000208874, MDP0000197032, MDP0000184371, MDP0000578458, MDP0000951848,
MDP0000912146, MDP0000397215, MDP0000196163, MDP0000148102, MDP0000311232, MDP0000793361, MDP0000169444, MDP0000134422, MDP0000928193, MDP0000306224, MDP0000927584, MDP0000122079, MDP0000188698, MDP0000325482, MDP0000265937, MDP0000409273, MDP0000137434, MDP0000161386, MDP0000133918, MDP0000166464, MDP0000176333, MDP0000156392, MDP0000152100, MDP0000230247, MDP0000429067,
MDP0000242277, MDP0000212533, MDP0000176880, MDP0000707133, MDP0000130158, MDP0000651627, MDP0000362154, MDP0000136836, MDP0000226087, MDP0000466683, MDP0000199072, MDP0000246697, MDP0000141948, MDP0000138032, MDP0000227830, MDP0000951901, MDP0000851479, MDP0000285733, MDP0000306536, MDP0000209024, MDP0000745223, MDP0000153951, MDP0000252442, MDP0000134143, MDP0000902760,
MDP0000414235, MDP0000137836, MDP0000278259, MDP0000459204, MDP0000178717, MDP0000656639, MDP0000322244, MDP0000397472, MDP0000303283, MDP0000302021, MDP0000200455, MDP0000260910, MDP0000850995, MDP0000146017, MDP0000358038, MDP0000293071, MDP0000319367, MDP0000264409, MDP0000160647, MDP0000296582, MDP0000276701, MDP0000202291, MDP0000195385, MDP0000189736, MDP0000173050

Regulon: MDP0000599531 targets
